Organism: Rattus norvegicus (translated from human by orthology)
Evidence: text mining, prediction, high-throughput screens or automatic expansion of pathway diagrams; not curated as such by hand

Text-mined or predicted regulation:
- Transcription factors without a cited paper, each regulates transcription of [this gene product]: E2f4, Egr1, Mitf, Tfap2c [PAZAR, DoRothEA confidence D]

Target: Lyset
Identifier: F1LXS7
Protein name: Lysosomal enzyme trafficking factor